Organism: Solobacterium moorei F0204. Proteins placed by automatic annotation (unreviewed entries).

Sub-pathway: AMP from IMP
Step 1 of 2: adenylosuccinate synthase (EC 6.3.4.4). Genes: purA (HMPREF9430_01738, E7MQ12)
  IMP + L-aspartate + GTP = N(6)-(1,2-dicarboxyethyl)-AMP + GDP + phosphate + 2 H(+) [RHEA:15753]
Step 2 of 2: adenylosuccinate lyase (EC 4.3.2.2). Genes: purB (HMPREF9430_00965, E7MN47)
  (2S)-2-[5-amino-1-(5-phospho-beta-D-ribosyl)imidazole-4-carboxamido]succinate = 5-amino-1-(5-phospho-beta-D-ribosyl)imidazole-4-carboxamide + fumarate [RHEA:23920]
  N(6)-(1,2-dicarboxyethyl)-AMP = fumarate + AMP [RHEA:16853]

Pathway: AMP biosynthesis via de novo pathway (purine metabolism) in Solobacterium moorei F0204.
